Ubiquinone biosynthesis in Pseudomonas flexibilis

Class: Cofactor biosynthesis. Proteins placed by automatic annotation (unreviewed entries).

Member: chorismate lyase (EC 4.1.3.40). Genes: ubiC (PT85_11790, A0A0B3BUW1)
  chorismate = 4-hydroxybenzoate + pyruvate [RHEA:16505]
Member: 4-hydroxybenzoate polyprenyltransferase (EC 2.5.1.39). Genes: ubiA (PT85_11785, A0A0B2D3E2)
  all-trans-octaprenyl diphosphate + 4-hydroxybenzoate = 4-hydroxy-3-(all-trans-octaprenyl)benzoate + diphosphate [RHEA:27782]
Member: 2-methoxy-6-polyprenyl-1,4-benzoquinol methylase (EC 2.1.1.201); demethylmenaquinone methyltransferase (EC 2.1.1.163). Genes: ubiE (PT85_10745, A0A0B3BVI0)
  a 2-methoxy-6-(all-trans-polyprenyl)benzene-1,4-diol + S-adenosyl-L-methionine = a 5-methoxy-2-methyl-3-(all-trans-polyprenyl)benzene-1,4-diol + S-adenosyl-L-homocysteine + H(+) [RHEA:28286]
  a 2-demethylmenaquinol + S-adenosyl-L-methionine = a menaquinol + S-adenosyl-L-homocysteine + H(+) [RHEA:42640]
Member: 4-hydroxy-3-polyprenylbenzoate decarboxylase (EC 4.1.1.98). Genes: ubiD (PT85_15785, A0A0B3BHH8)
  a 4-hydroxy-3-(all-trans-polyprenyl)benzoate + H(+) = a 2-(all-trans-polyprenyl)phenol + CO2 [RHEA:41680]
Member: 3-demethylubiquinol 3-O-methyltransferase (EC 2.1.1.64); 2-polyprenyl-6-hydroxyphenol methylase (EC 2.1.1.222). Genes: ubiG (PT85_01195, A0A0B2D6G0)
  a 3-demethylubiquinol + S-adenosyl-L-methionine = a ubiquinol + S-adenosyl-L-homocysteine + H(+) [RHEA:44380]
  a 3-(all-trans-polyprenyl)benzene-1,2-diol + S-adenosyl-L-methionine = a 2-methoxy-6-(all-trans-polyprenyl)phenol + S-adenosyl-L-homocysteine + H(+) [RHEA:31411]
Member: 3-demethoxyubiquinol 3-hydroxylase (EC 1.14.99.60). Genes: coq7 (PT85_16790, A0A0B2D0U6)
  a 5-methoxy-2-methyl-3-(all-trans-polyprenyl)benzene-1,4-diol + AH2 + O2 = a 3-demethylubiquinol + A + H2O [RHEA:50908]
Other members. Genes: ubiU (PT85_14420, A0A0B2D0Q4), ubiK (PT85_11415, A0A0B2D3Q5), ubiV (PT85_14415, A0A0B3BGW1), PT85_15860 (A0A0B3BHJ6), ubiJ (PT85_10750, A0A0B3BPZ8), ubiB (PT85_10755, A0A0B3BUF3), PT85_15855 (A0A0B3BX14)
